FMN biosynthesis in Clostridium magnum DSM 2767

Class: Cofactor biosynthesis. Proteins placed by automatic annotation (unreviewed entries).

Sub-pathway: FMN from riboflavin (ATP route)
Step 1 of 1: riboflavin kinase (EC 2.7.1.26); FAD synthase (EC 2.7.7.2). Genes: ribF (CLMAG_15450, A0A162V2K1)
  riboflavin + ATP = FMN + ADP + H(+) [RHEA:14357]
  FMN + ATP + H(+) = FAD + diphosphate [RHEA:17237]
